Pathway: Purine metabolism - Endozoicomonas euniceicola
KEGG pathway eei00230
Organism: Endozoicomonas euniceicola (Prokaryotes > Bacteria > other Gammaproteobacteria > Endozoicomonas)
Projected from a reference pathway through KEGG orthologs, so not all of it need apply to this organism.
Class: Metabolism > Nucleotide metabolism

[De novo purine biosynthesis, PRPP + glutamine => IMP (module M00048, complete in this genome)]
Step 1: 5-Phospho-alpha-D-ribose 1-diphosphate + L-Glutamine => 5-Phosphoribosylamine. 5-Phosphoribosylamine + Diphosphate + L-Glutamate <=> L-Glutamine + 5-Phospho-alpha-D-ribose 1-diphosphate + H2O (R01072, EC 2.4.2.14). Catalysed by amidophosphoribosyltransferase: purF (NX720_00310).
Step 2: 5-Phosphoribosylamine => 5'-Phosphoribosylglycinamide. ATP + 5-Phosphoribosylamine + Glycine <=> ADP + Orthophosphate + 5'-Phosphoribosylglycinamide (R04144, EC 6.3.4.13). Catalysed by phosphoribosylamine---glycine ligase: purD (NX720_17655).
Step 3: 5'-Phosphoribosylglycinamide => 5'-Phosphoribosyl-N-formylglycinamide. 10-Formyltetrahydrofolate + 5'-Phosphoribosylglycinamide <=> Tetrahydrofolate + 5'-Phosphoribosyl-N-formylglycinamide (R04325, EC 2.1.2.2). Catalysed by phosphoribosylglycinamide formyltransferase 1: purN (NX720_02620). Alternatively: Formate + ATP + 5'-Phosphoribosylglycinamide <=> ADP + Orthophosphate + 5'-Phosphoribosyl-N-formylglycinamide (R06974, EC 6.3.1.21). Catalysed by phosphoribosylglycinamide formyltransferase 2: purT (NX720_02560).
Step 4: 5'-Phosphoribosyl-N-formylglycinamide => 2-(Formamido)-N1-(5'-phosphoribosyl)acetamidine. ATP + 5'-Phosphoribosyl-N-formylglycinamide + L-Glutamine + H2O <=> ADP + Orthophosphate + 2-(Formamido)-N1-(5'-phosphoribosyl)acetamidine + L-Glutamate (R04463, EC 6.3.5.3). Catalysed by phosphoribosylformylglycinamidine synthase: purL (NX720_20555).
Step 5: 2-(Formamido)-N1-(5'-phosphoribosyl)acetamidine => Aminoimidazole ribotide. ATP + 2-(Formamido)-N1-(5'-phosphoribosyl)acetamidine <=> ADP + Orthophosphate + Aminoimidazole ribotide (R04208, EC 6.3.3.1). Catalysed by phosphoribosylformylglycinamidine cyclo-ligase: purM (NX720_02615).
Step 6: Aminoimidazole ribotide => 5-Carboxyamino-1-(5-phospho-D-ribosyl)imidazole. ATP + Aminoimidazole ribotide + HCO3- <=> ADP + Orthophosphate + 5-Carboxyamino-1-(5-phospho-D-ribosyl)imidazole (R07404, EC 6.3.4.18). Catalysed by 5-(carboxyamino)imidazole ribonucleotide synthase: NX720_09665.
Step 7: 5-Carboxyamino-1-(5-phospho-D-ribosyl)imidazole <=> 1-(5-Phospho-D-ribosyl)-5-amino-4-imidazolecarboxylate (R07405, EC 5.4.99.18). Catalysed by 5-(carboxyamino)imidazole ribonucleotide mutase: purE (NX720_10750), purE (NX720_09670).
Step 8: 1-(5-Phospho-D-ribosyl)-5-amino-4-imidazolecarboxylate <=> 1-(5'-Phosphoribosyl)-5-amino-4-(N-succinocarboxamide)-imidazole. ATP + 1-(5-Phospho-D-ribosyl)-5-amino-4-imidazolecarboxylate + L-Aspartate <=> ADP + Orthophosphate + 1-(5'-Phosphoribosyl)-5-amino-4-(N-succinocarboxamide)-imidazole (R04591, EC 6.3.2.6). Catalysed by phosphoribosylaminoimidazole-succinocarboxamide synthase: NX720_02250.
Step 9: 1-(5'-Phosphoribosyl)-5-amino-4-(N-succinocarboxamide)-imidazole <=> 1-(5'-Phosphoribosyl)-5-amino-4-imidazolecarboxamide. 1-(5'-Phosphoribosyl)-5-amino-4-(N-succinocarboxamide)-imidazole <=> Fumarate + 1-(5'-Phosphoribosyl)-5-amino-4-imidazolecarboxamide (R04559, EC 4.3.2.2). Catalysed by adenylosuccinate lyase: purB (NX720_23645).
Step 10: 1-(5'-Phosphoribosyl)-5-amino-4-imidazolecarboxamide => 1-(5'-Phosphoribosyl)-5-formamido-4-imidazolecarboxamide. 10-Formyltetrahydrofolate + 1-(5'-Phosphoribosyl)-5-amino-4-imidazolecarboxamide <=> Tetrahydrofolate + 1-(5'-Phosphoribosyl)-5-formamido-4-imidazolecarboxamide (R04560, EC 2.1.2.3). Catalysed by phosphoribosylaminoimidazolecarboxamide formyltransferase / IMP cyclohydrolase: purH (NX720_17660).
Step 11: 1-(5'-Phosphoribosyl)-5-formamido-4-imidazolecarboxamide <=> IMP. IMP + H2O <=> 1-(5'-Phosphoribosyl)-5-formamido-4-imidazolecarboxamide (R01127, EC 3.5.4.10). Catalysed by phosphoribosylaminoimidazolecarboxamide formyltransferase / IMP cyclohydrolase: purH.

[Adenine ribonucleotide degradation, AMP => Urate (module M00958, complete in this genome)]
Step 1: AMP => IMP. Reaction R00181. No gene is listed for this step.
Step 2: IMP => Inosine. IMP + H2O <=> Inosine + Orthophosphate (R01126, EC 3.1.3.5, 3.1.3.-). Catalysed by 5'/3'-nucleotidase: surE (NX720_25535); 5'-nucleotidase / UDP-sugar diphosphatase: ushA (NX720_09805), NX720_09810; GMP/IMP 5'-nucleotidase: yrfG (NX720_11410).
Step 3: From the substrate of step 1: AMP => Adenosine. AMP + H2O <=> Adenosine + Orthophosphate (R00183, EC 3.1.3.5). Catalysed by 5'/3'-nucleotidase: surE; 5'-nucleotidase / UDP-sugar diphosphatase: ushA, NX720_09810.
Step 4: Adenosine => Inosine. Adenosine + H2O <=> Inosine + Ammonia (R01560, EC 3.5.4.4). Catalysed by adenosine deaminase: add (NX720_12830); purine-nucleoside/S-methyl-5'-thioadenosine phosphorylase / adenosine deaminase: pgeF (NX720_02955).
Step 5: Inosine <=> Hypoxanthine. Inosine + Orthophosphate <=> Hypoxanthine + alpha-D-Ribose 1-phosphate (R01863, EC 2.4.2.1). Catalysed by purine-nucleoside phosphorylase: deoD (NX720_09815); purine-nucleoside/S-methyl-5'-thioadenosine phosphorylase / adenosine deaminase: pgeF.
Step 6: Hypoxanthine => Xanthine. Hypoxanthine + NAD+ + H2O <=> Xanthine + NADH + H+ (R01768, EC 1.17.1.4). Catalysed by xanthine dehydrogenase small subunit: xdhA (NX720_02125); xanthine dehydrogenase large subunit: xdhB (NX720_02120).
Step 7: Xanthine => Urate. Xanthine + NAD+ + H2O <=> Urate + NADH + H+ (R02103, EC 1.17.1.4). Catalysed by xanthine dehydrogenase small subunit: xdhA; xanthine dehydrogenase large subunit: xdhB.

[Guanine ribonucleotide biosynthesis, IMP => GDP,GTP (module M00050, complete in this genome)]
Step 1: IMP => Xanthosine 5'-phosphate. IMP + NAD+ + H2O <=> Xanthosine 5'-phosphate + NADH + H+ (R01130, EC 1.1.1.205). Catalysed by IMP dehydrogenase: guaB (NX720_22290).
Step 2: Xanthosine 5'-phosphate => GMP. ATP + Xanthosine 5'-phosphate + Ammonia <=> AMP + Diphosphate + GMP (R01230, EC 6.3.5.2). Catalysed by GMP synthase (glutamine-hydrolysing): guaA (NX720_22295). Alternatively: ATP + Xanthosine 5'-phosphate + L-Glutamine + H2O <=> AMP + Diphosphate + GMP + L-Glutamate (R01231, EC 6.3.5.2). Catalysed by GMP synthase (glutamine-hydrolysing): guaA.
Step 3: GMP <=> GDP. ATP + GMP <=> ADP + GDP (R00332, EC 2.7.4.8). Catalysed by guanylate kinase: gmk (NX720_10150).
Step 4: GDP <=> GTP. ATP + GDP <=> ADP + GTP (R00330, EC 2.7.4.6). Catalysed by nucleoside-diphosphate kinase: ndk (NX720_22205).

[Adenine ribonucleotide biosynthesis, IMP => ADP,ATP (module M00049, complete in this genome)]
Step 1: IMP => N6-(1,2-Dicarboxyethyl)-AMP. GTP + IMP + L-Aspartate <=> GDP + Orthophosphate + N6-(1,2-Dicarboxyethyl)-AMP (R01135, EC 6.3.4.4). Catalysed by adenylosuccinate synthase: NX720_08285.
Step 2: N6-(1,2-Dicarboxyethyl)-AMP => AMP. N6-(1,2-Dicarboxyethyl)-AMP <=> Fumarate + AMP (R01083, EC 4.3.2.2). Catalysed by adenylosuccinate lyase: purB.
Step 3: AMP <=> ADP. ATP + AMP <=> 2 ADP (R00127, EC 2.7.4.3). Catalysed by adenylate kinase: adk (NX720_16955).
Step 4: ADP <=> ATP. ATP + NDP <=> ADP + Nucleoside triphosphate (R00331, EC 2.7.4.6). Catalysed by nucleoside-diphosphate kinase: ndk.

[Deoxyribonucleotide biosynthesis, ADP/GDP/CDP/UDP => dATP/dGTP/dCTP/dUTP (module M00053, complete in this genome)]
Step 1: ADP => dADP. dADP + Thioredoxin disulfide + H2O <=> Thioredoxin + ADP (R02017, EC 1.17.4.1). Catalysed by ribonucleoside-diphosphate reductase alpha chain: nrdA (NX720_16165); ribonucleoside-diphosphate reductase beta chain: nrdB (NX720_16170).
Step 2: dADP <=> dATP. ATP + dADP <=> ADP + dATP (R01137, EC 2.7.4.6). Catalysed by nucleoside-diphosphate kinase: ndk.
Step 3: New starting compound: GDP => dGDP. dGDP + Thioredoxin disulfide + H2O <=> GDP + Thioredoxin (R02019, EC 1.17.4.1). Catalysed by ribonucleoside-diphosphate reductase alpha chain: nrdA; ribonucleoside-diphosphate reductase beta chain: nrdB.
Step 4: dGDP <=> dGTP. ATP + dGDP <=> ADP + dGTP (R01857, EC 2.7.4.6). Catalysed by nucleoside-diphosphate kinase: ndk.
Step 5: New starting compound: CDP => dCDP. dCDP + Thioredoxin disulfide + H2O <=> Thioredoxin + CDP (R02024, EC 1.17.4.1). Catalysed by ribonucleoside-diphosphate reductase alpha chain: nrdA; ribonucleoside-diphosphate reductase beta chain: nrdB.
Step 6: dCDP => dCTP. ATP + dCDP <=> ADP + dCTP (R02326, EC 2.7.4.6). Catalysed by nucleoside-diphosphate kinase: ndk.
Step 7: New starting compound: UDP => dUDP. dUDP + Thioredoxin disulfide + H2O <=> Thioredoxin + UDP (R02018, EC 1.17.4.1). Catalysed by ribonucleoside-diphosphate reductase alpha chain: nrdA; ribonucleoside-diphosphate reductase beta chain: nrdB.
Step 8: dUDP => dUTP. ATP + dUDP <=> ADP + dUTP (R02331, EC 2.7.4.6). Catalysed by nucleoside-diphosphate kinase: ndk.

[Guanine ribonucleotide degradation, GMP => Urate (module M00959, complete in this genome)]
Step 1: GMP => Guanosine. GMP + H2O <=> Guanosine + Orthophosphate (R01227, EC 3.1.3.5, 3.1.3.-). Catalysed by 5'/3'-nucleotidase: surE; 5'-nucleotidase / UDP-sugar diphosphatase: ushA, NX720_09810; GMP/IMP 5'-nucleotidase: yrfG.
Step 2: Guanosine <=> Guanine. Guanosine + Orthophosphate <=> Guanine + alpha-D-Ribose 1-phosphate (R02147, EC 2.4.2.1). Catalysed by purine-nucleoside phosphorylase: deoD; purine-nucleoside/S-methyl-5'-thioadenosine phosphorylase / adenosine deaminase: pgeF.
Step 3: Guanine => Xanthine. Guanine + H2O <=> Xanthine + Ammonia (R01676, EC 3.5.4.3). Catalysed by guanine deaminase: guaD (NX720_18545), guaD (NX720_02085).
Step 4: Xanthine => Urate. Reaction R02103 (xdhA, xdhB), as in step 7 of module M00958.

[Purine degradation, xanthine => urea (module M00546, partly present)]
Step 1: Xanthine => Urate. Reaction R02103 (xdhA, xdhB), as in step 7 of module M00958.
Step 2: Urate => 5-Hydroxyisourate. Reaction R02106 or R09514. No gene is listed for this step.
Step 3: 5-Hydroxyisourate => 5-Hydroxy-2-oxo-4-ureido-2,5-dihydro-1H-imidazole-5-carboxylate. 5-Hydroxyisourate + H2O <=> 5-Hydroxy-2-oxo-4-ureido-2,5-dihydro-1H-imidazole-5-carboxylate (R06601, EC 3.5.2.17). Catalysed by 5-hydroxyisourate hydrolase: uraH (NX720_02095).
Step 4: 5-Hydroxy-2-oxo-4-ureido-2,5-dihydro-1H-imidazole-5-carboxylate => (S)-Allantoin. Reaction R06604. No gene is listed for this step.
Step 5: (S)-Allantoin <=> Allantoate. (S)-Allantoin + H2O <=> Allantoate (R02425, EC 3.5.2.5). Catalysed by allantoinase: NX720_20775, puuE (NX720_02110).
Step 6: Allantoate <=> Urea. Allantoate + H2O <=> (S)-Ureidoglycolate + Urea (R02422, EC 3.5.3.4). Catalysed by allantoicase: alc (NX720_02105).

[Further reactions]
* D-Ribose 5-phosphate => 5-Phospho-alpha-D-ribose 1-diphosphate. ATP + D-Ribose 5-phosphate <=> AMP + 5-Phospho-alpha-D-ribose 1-diphosphate (R01049, EC 2.7.6.1). Catalysed by ribose-phosphate pyrophosphokinase: NX720_18225.
* 1-(5'-Phosphoribosyl)-5-amino-4-imidazolecarboxamide <=> 5-Amino-4-imidazolecarboxyamide. 1-(5'-Phosphoribosyl)-5-amino-4-imidazolecarboxamide + Diphosphate <=> 5-Amino-4-imidazolecarboxyamide + 5-Phospho-alpha-D-ribose 1-diphosphate (R04378, EC 2.4.2.7). Catalysed by adenine phosphoribosyltransferase: NX720_03860.
* AMP => Adenine. AMP + H2O <=> Adenine + D-Ribose 5-phosphate (R00182, EC 3.2.2.4). Catalysed by pyrimidine/purine-5'-nucleotide nucleosidase: ppnN (NX720_24805), ppnN (NX720_00250).
* Adenine => Hypoxanthine. Adenine + H2O <=> Hypoxanthine + Ammonia (R01244, EC 3.5.4.2). Catalysed by adenine deaminase: NX720_17845.
* Hypoxanthine => IMP. IMP + Diphosphate <=> Hypoxanthine + 5-Phospho-alpha-D-ribose 1-diphosphate (R01132, EC 2.4.2.8). Catalysed by hypoxanthine phosphoribosyltransferase: NX720_19730.
* Adenine <=> Deoxyadenosine. Deoxyadenosine + Orthophosphate <=> Adenine + 2-Deoxy-D-ribose 1-phosphate (R02557, EC 2.4.2.1). Catalysed by purine-nucleoside phosphorylase: deoD.
* dAMP <=> dADP. ATP + dAMP <=> ADP + dADP (R01547, EC 2.7.4.3). Catalysed by adenylate kinase: adk.
* dAMP <=> Deoxyadenosine. dAMP + H2O <=> Deoxyadenosine + Orthophosphate (R02088, EC 3.1.3.5). Catalysed by 5'/3'-nucleotidase: surE; 5'-nucleotidase / UDP-sugar diphosphatase: ushA, NX720_09810.
* Deoxyadenosine => Deoxyinosine. Deoxyadenosine + H2O <=> Deoxyinosine + Ammonia (R02556, EC 3.5.4.4). Catalysed by adenosine deaminase: add.
* Deoxyinosine <=> Hypoxanthine. Deoxyinosine + Orthophosphate <=> Hypoxanthine + 2-Deoxy-D-ribose 1-phosphate (R02748, EC 2.4.2.1). Catalysed by purine-nucleoside phosphorylase: deoD.
* AMP <=> Adenine. AMP + Diphosphate <=> Adenine + 5-Phospho-alpha-D-ribose 1-diphosphate (R00190, EC 2.4.2.7). Catalysed by adenine phosphoribosyltransferase: NX720_03860.
* Inosine <=> IMP. ATP + Inosine <=> ADP + IMP (R01131, EC 2.7.1.73). Catalysed by inosine kinase: NX720_23395.
* Adenosine <=> Adenine. Adenosine + Orthophosphate <=> Adenine + alpha-D-Ribose 1-phosphate (R01561, EC 2.4.2.1). Catalysed by purine-nucleoside phosphorylase: deoD; purine-nucleoside/S-methyl-5'-thioadenosine phosphorylase / adenosine deaminase: pgeF.
* Xanthine => Xanthosine 5'-phosphate. Xanthosine 5'-phosphate + Diphosphate <=> Xanthine + 5-Phospho-alpha-D-ribose 1-diphosphate (R02142, EC 2.4.2.8). Catalysed by hypoxanthine phosphoribosyltransferase: NX720_19730.
* Xanthosine 5'-phosphate => Xanthosine. Xanthosine 5'-phosphate + H2O <=> Xanthosine + Orthophosphate (R02719, EC 3.1.3.5). Catalysed by 5'/3'-nucleotidase: surE; 5'-nucleotidase / UDP-sugar diphosphatase: ushA, NX720_09810.
* Xanthosine <=> Xanthine. Xanthosine + Orthophosphate <=> Xanthine + alpha-D-Ribose 1-phosphate (R02297, EC 2.4.2.1). Catalysed by purine-nucleoside phosphorylase: deoD.
* (S)-Ureidoglycolate <=> Urea + Glyoxylate. (S)-Ureidoglycolate <=> Glyoxylate + Urea (R00776, EC 4.3.2.3). Catalysed by ureidoglycolate lyase: NX720_02090.
* Carbamoyl phosphate => HCO3- + Ammonia. ATP + Ammonia + HCO3- <=> ADP + Carbamoyl phosphate + H2O (R00150, EC 2.7.2.2). Catalysed by carbamate kinase: arcC (NX720_18540).
* P1,P4-Bis(5'-adenosyl)tetraphosphate => ADP. P1,P4-Bis(5'-adenosyl)tetraphosphate + H2O <=> 2 ADP (R00125, EC 3.6.1.41). Catalysed by bis(5'-nucleosyl)-tetraphosphatase (symmetrical): NX720_18865.
* ATP => AMP. ATP + H2O <=> AMP + Diphosphate (R00087, EC 3.6.1.9). Catalysed by nucleoside triphosphate diphosphatase: mazG (NX720_00895).
* 3',5'-Cyclic AMP => AMP. 3',5'-Cyclic AMP + H2O <=> AMP (R00191, EC 3.1.4.53). Catalysed by 3',5'-cyclic-AMP phosphodiesterase: cpdA (NX720_04975), NX720_13115.
* ATP => dATP. ATP + Formate <=> dATP + CO2 + H2O (R11634, EC 1.1.98.6). Catalysed by ribonucleoside-triphosphate reductase (formate): nrdD (NX720_06740).
* GMP => IMP. IMP + Ammonia + NADP+ <=> GMP + NADPH + H+ (R01134, EC 1.7.1.7). Catalysed by GMP reductase: NX720_03395.
* GMP <=> Guanosine. ATP + Guanosine <=> ADP + GMP (R01228, EC 2.7.1.73). Catalysed by inosine kinase: NX720_23395.
* Guanine => GMP. GMP + Diphosphate <=> Guanine + 5-Phospho-alpha-D-ribose 1-diphosphate (R01229, EC 2.4.2.8). Catalysed by hypoxanthine phosphoribosyltransferase: NX720_19730.
* dGTP => dGMP. dGTP + H2O <=> dGMP + Diphosphate (R01855, EC 3.6.1.-). Catalysed by XTP/dITP diphosphohydrolase: NX720_08875.
* dGMP <=> Deoxyguanosine. dGMP + H2O <=> Deoxyguanosine + Orthophosphate (R01968, EC 3.1.3.5). Catalysed by 5'/3'-nucleotidase: surE; 5'-nucleotidase / UDP-sugar diphosphatase: ushA, NX720_09810.
* dGMP <=> dGDP. ATP + dGMP <=> ADP + dGDP (R02090, EC 2.7.4.8). Catalysed by guanylate kinase: gmk.
* N6-Succino-2-amino-2'-deoxyadenylate => dZMP. N6-Succino-2-amino-2'-deoxyadenylate <=> dZMP + Fumarate (R12851, EC 4.3.2.2). Catalysed by adenylosuccinate lyase: purB.
* dZMP => dZDP. dZMP + ATP <=> dZDP + ADP (R12852, EC 2.7.4.8). Catalysed by guanylate kinase: gmk.
* dZDP => dZTP. dZDP + ATP <=> dZTP + ADP (R12853, EC 2.7.4.6). Catalysed by nucleoside-diphosphate kinase: ndk.
* Deoxyguanosine <=> Guanine. Deoxyguanosine + Orthophosphate <=> Guanine + 2-Deoxy-D-ribose 1-phosphate (R01969, EC 2.4.2.1). Catalysed by purine-nucleoside phosphorylase: deoD.
* dGTP => Deoxyguanosine. dGTP + H2O <=> Deoxyguanosine + Triphosphate (R01856, EC 3.1.5.1). Catalysed by dGTPase: dgt (NX720_21130).
* GTP => GMP. GTP + H2O <=> GMP + Diphosphate (R00426, EC 3.6.1.9). Catalysed by nucleoside triphosphate diphosphatase: mazG.
* GTP => Guanosine 3'-diphosphate 5'-triphosphate. ATP + GTP <=> AMP + Guanosine 3'-diphosphate 5'-triphosphate (R00429, EC 2.7.6.5). Catalysed by GTP pyrophosphokinase: relA (NX720_00900); GTP diphosphokinase / guanosine-3',5'-bis(diphosphate) 3'-diphosphatase: spoT (NX720_10125).
* Guanosine 3'-diphosphate 5'-triphosphate <=> Guanosine 3',5'-bis(diphosphate). Guanosine 3'-diphosphate 5'-triphosphate + H2O <=> Guanosine 3',5'-bis(diphosphate) + Orthophosphate (R03409, EC 3.6.1.11, 3.6.1.40). Catalysed by exopolyphosphatase / guanosine-5'-triphosphate,3'-diphosphate pyrophosphatase: ppx (NX720_10325).
* Guanosine 3',5'-bis(diphosphate) <=> GDP. Guanosine 3',5'-bis(diphosphate) + H2O <=> GDP + Diphosphate (R00336, EC 3.1.7.2). Catalysed by GTP diphosphokinase / guanosine-3',5'-bis(diphosphate) 3'-diphosphatase: spoT.
* GTP => dGTP. GTP + Formate <=> dGTP + CO2 + H2O (R11633, EC 1.1.98.6). Catalysed by ribonucleoside-triphosphate reductase (formate): nrdD.
* IDP <=> ITP. ATP + IDP <=> ADP + ITP (R00722, EC 2.7.4.6). Catalysed by nucleoside-diphosphate kinase: ndk.
* ITP => IMP. ITP + H2O <=> IMP + Diphosphate (R00720, EC 3.6.1.66). Catalysed by XTP/dITP diphosphohydrolase: NX720_08875; nucleoside triphosphate diphosphatase: mazG.
* ADP-ribose => D-Ribose 5-phosphate. ADP-ribose + H2O <=> AMP + D-Ribose 5-phosphate (R01054, EC 3.6.1.13, 3.6.1.-). Catalysed by ADP-ribose diphosphatase: NX720_10495; ADP compounds hydrolase: nudE (NX720_11415).
* alpha-D-Ribose 1-phosphate <=> D-Ribose 5-phosphate (R01057, EC 5.4.2.2, 5.4.2.7). Catalysed by phosphoglucomutase: pgm (NX720_05125); phosphopentomutase: NX720_09820.
* XTP => Xanthosine 5'-phosphate. XTP + H2O <=> Xanthosine 5'-phosphate + Diphosphate (R02720, EC 3.6.1.66). Catalysed by XTP/dITP diphosphohydrolase: NX720_08875.
* dIDP <=> dITP. ATP + dIDP <=> ADP + dITP (R03530, EC 2.7.4.6). Catalysed by nucleoside-diphosphate kinase: ndk.
* dITP => 2'-Deoxyinosine 5'-phosphate. dITP + H2O <=> 2'-Deoxyinosine 5'-phosphate + Diphosphate (R03531, EC 3.6.1.66). Catalysed by XTP/dITP diphosphohydrolase: NX720_08875.
* 2',3'-Cyclic AMP => 3'-AMP. 2',3'-Cyclic AMP + H2O <=> 3'-AMP (R03537, EC 3.1.4.16). Catalysed by 2',3'-cyclic-nucleotide 2'-phosphodiesterase / 3'-nucleotidase: NX720_10950.
* 3'-AMP => Adenosine. 3'-AMP + H2O <=> Adenosine + Orthophosphate (R01562, EC 3.1.3.6). Catalysed by 2',3'-cyclic-nucleotide 2'-phosphodiesterase / 3'-nucleotidase: NX720_10950; 5'/3'-nucleotidase: surE.
* 2',3'-Cyclic GMP => Guanosine 3'-phosphate. 2',3'-Cyclic GMP + H2O <=> Guanosine 3'-phosphate (R05135, EC 3.1.4.16). Catalysed by 2',3'-cyclic-nucleotide 2'-phosphodiesterase / 3'-nucleotidase: NX720_10950.
* Guanosine 3'-phosphate => Guanosine. Guanosine 3'-phosphate + H2O <=> Guanosine + Orthophosphate (R02148, EC 3.1.3.6). Catalysed by 2',3'-cyclic-nucleotide 2'-phosphodiesterase / 3'-nucleotidase: NX720_10950; 5'/3'-nucleotidase: surE.
* Sulfate => Adenylyl sulfate. ATP + Sulfate <=> Diphosphate + Adenylyl sulfate (R00529, EC 2.7.7.4). Catalysed by bifunctional enzyme CysN/CysC: cysN (NX720_16405); sulfate adenylyltransferase subunit 1: cysN (NX720_11775); sulfate adenylyltransferase subunit 2: cysD (NX720_16410).
* Adenylyl sulfate => 3'-Phosphoadenylyl sulfate. ATP + Adenylyl sulfate <=> ADP + 3'-Phosphoadenylyl sulfate (R00509, EC 2.7.1.25). Catalysed by adenylylsulfate kinase: cysC (NX720_11785); bifunctional enzyme CysN/CysC: cysN.

[Modules complete in this genome]
* De novo purine biosynthesis, PRPP + glutamine => IMP (M00048)
* Adenine ribonucleotide biosynthesis, IMP => ADP,ATP (M00049)
* Guanine ribonucleotide biosynthesis, IMP => GDP,GTP (M00050)
* Deoxyribonucleotide biosynthesis, ADP/GDP/CDP/UDP => dATP/dGTP/dCTP/dUTP (M00053)
* PRPP biosynthesis, ribose-5P => PRPP (M00005)
* Guanine ribonucleotide degradation, GMP => Urate (M00959)
* Adenine ribonucleotide degradation, AMP => Urate (M00958)
